2341084.3 (emmamglass/ProbioticsAndWomensHealth): Lysine biosynthesis
Organism: Mycobacterium attenuatum
11 reactions and 27 genes.
The model file names no subsystems; reactions are grouped by the subsystem or pathway that their identifiers have in BiGG, VMH, KEGG or MetaCyc, so a group may be only a fragment of its pathway.
Gene identifiers with a prefix, such as mkn:MKAN_24990, appear to be sequence matches in KEGG and can belong to other species.

1. (S)-2,3,4,5-tetrahydropyridine-2,6-dicarboxylate:NAD(P)+ oxidoreductase (rxn27816_c), EC 1.3.1.26
   tetrahydrodipicolinate + NAD <=> Dihydrodipicolinate + NADH + H+  (cytosol)
   Genes: mkn:MKAN_24990 or mkn:MKAN_25005

2. (S)-2,3,4,5-tetrahydropyridine-2,6-dicarboxylate:NAD(P)+ oxidoreductase (rxn27815_c), EC 1.3.1.26
   NADP + tetrahydrodipicolinate <=> NADPH + H+ + Dihydrodipicolinate  (cytosol)
   Genes: mkn:MKAN_24990 or mkn:MKAN_25005

3. Succinyl-Coa:2,3,4,5-Tetrahydropyridine-2,6-Dicarboxylate N-Succinyltransferase (rxn03031_c), EC 2.3.1.117
   H2O + Succinyl-CoA + tetrahydrodipicolinate <=> N-Succinyl-L-2-amino-6-oxopimelate + CoA  (cytosol)
   Genes: mkn:MKAN_07065 or slau:SLA_1436

4. N-Succinyl-L-2,6-Diaminoheptanedioate:2-Oxoglutarate Amino-Transferase (rxn03087_c), EC 2.6.1.17
   N-Succinyl-L-2,6-diaminopimelate + 2-Oxoglutarate <=> N-Succinyl-L-2-amino-6-oxopimelate + L-Glutamate  (cytosol)
   Genes: mkn:MKAN_28200 or crd:CRES_0728 or mkn:MKAN_09640

5. 2-Aminoadipic Aminotransferase (rxn17384_c), EC 2.6.1.39
   L-2-Aminoadipate + 2-Oxoglutarate <=> 2-Oxoadipate + L-Glutamate  (cytosol)
   Genes: dfg:B0537_08985 or mas:Mahau_2250 or sgb:WQO_12230 or sus:Acid_0291

6. N-Succinyl-LL-2,6-diaminoheptanedioate amidohydrolase (rxn01973_c), EC 3.5.1.18
   N-Succinyl-L-2,6-diaminopimelate + H2O <=> Succinate + LL-2,6-Diaminopimelate  (cytosol)
   Genes: mkn:MKAN_07060 or hdf:AArcSl_0423 or tro:trd_1071

7. DAPE (rxn27789_c), EC 5.1.1.7
   LL-2,6-Diaminopimelate <=> meso-2,6-Diaminopimelate  (cytosol)
   Genes: mkn:MKAN_25250

8. DAP-decarboxylase (rxn27788_c), EC 4.1.1.20
   meso-2,6-Diaminopimelate + H+ => L-Lysine + CO2  (cytosol)
   Genes: alo:CRK58265 or mkn:MKAN_08485 or caer:CSV91_01285 or odi:ODI_R2449 or mkn:MKAN_06420

9. N6-(L-1,3-Dicarboxypropyl)-L-Lysine:Nad+ Oxidoreductase (L-Lysine-Forming) (rxn00510_c), EC 1.5.1.7
   Saccharopine + H2O + NAD <=> NADH + 2-Oxoglutarate + L-Lysine + H+  (cytosol)
   Genes: msm:MSMEG_4632

10. Udp-N-Acetylmuramoyl-L-Alanyl-D-Glutamate:(L)-Meso-2,6-Diaminoheptanedioate Gamma-Ligase (Adp-Forming) (rxn02011_c), EC 6.3.2.13
   ATP + meso-2,6-Diaminopimelate + UDP-N-acetylmuramoyl-L-alanyl-D-glutamate => UDP-N-acetylmuramoyl-L-alanyl-D-gamma-glutamyl-meso-2-6-diaminopimelate + ADP + Phosphate + H+  (cytosol)
   Genes: mkn:MKAN_02715

11. UDP-N-acetylmuramoyl-L-alanyl-D-glutamyl-meso-2,6-diaminopimeloyl-D-alanyl-D-alanine synthetase (rxn13914_c), EC 6.3.2.10, 6.3.2.15
   Ala-Ala + UDP-N-acetylmuramoyl-L-alanyl-D-gamma-glutamyl-meso-2-6-diaminopimelate + ATP <=> UDP-N-acetylmuramoyl-L-alanyl-D-glutamyl-6-carboxy-L-lysyl-D-alanyl- D-alanine + ADP + Phosphate + H+  (cytosol)
   Genes: net:Neut_0908 or halk:CUU95_12670 or mkn:MKAN_02710 or dsf:UWK_01734 or hmo:HM1_1592

Genes: mkn:MKAN_24990, mkn:MKAN_25005, mkn:MKAN_28200, crd:CRES_0728, mkn:MKAN_09640, alo:CRK58265, mkn:MKAN_08485, caer:CSV91_01285, odi:ODI_R2449, mkn:MKAN_06420, mkn:MKAN_25250, dfg:B0537_08985, mas:Mahau_2250, sgb:WQO_12230, sus:Acid_0291, net:Neut_0908, halk:CUU95_12670, mkn:MKAN_02710, dsf:UWK_01734, hmo:HM1_1592, mkn:MKAN_02715, mkn:MKAN_07065, slau:SLA_1436, mkn:MKAN_07060, hdf:AArcSl_0423, tro:trd_1071, msm:MSMEG_4632